Pathway: Glycosphingolipid biosynthesis - globo and isoglobo series - Osmia lignaria (orchard mason bee)
KEGG pathway olg00603
Organism: Osmia lignaria (orchard mason bee) (Eukaryotes > Animals > Insects > Hymenoptera)
Derived from the reference map by orthology, which does not show that the pathway is active here.
Class: Metabolism > Glycan biosynthesis and metabolism

Reactions
- Lactosylceramide => Globotriaosylceramide. UDP-D-galactose + Lactosylceramide <=> UDP + Globotriaosylceramide (R05960, EC 2.4.1.228). Catalysed by lactosylceramide 4-alpha-galactosyltransferase: 117611962.
- Globoside => Globotriaosylceramide. H2O + Globoside <=> N-Acetyl-D-galactosamine + Globotriaosylceramide (R05963, EC 3.2.1.52). Catalysed by hexosaminidase: 117606143.
- Galactosylgloboside => Globo-H. GDP-L-fucose + Galactosylgloboside <=> GDP + Globo-H (R05968, EC 2.4.1.69). Catalysed by galactoside 2-L-fucosyltransferase 1/2: 117604109.
- Forssman antigen => Globoside. H2O + Forssman antigen <=> N-Acetyl-D-galactosamine + Globoside (R05966, EC 3.2.1.49). Catalysed by alpha-N-acetylgalactosaminidase: 117609141.
- Globoside => IV4-alpha-Gal-Gb4Cer. UDP-D-galactose + Globoside <=> UDP + IV4-alpha-Gal-Gb4Cer (R11376, EC 2.4.1.228). Catalysed by lactosylceramide 4-alpha-galactosyltransferase: 117611962.
- NORint => NOR2 antigen. UDP-D-galactose + NORint <=> UDP + NOR2 antigen (R11377, EC 2.4.1.228). Catalysed by lactosylceramide 4-alpha-galactosyltransferase: 117611962.
